# Phytohormone action > signalling peptides > NCRP (non-cysteine-rich-peptide) category > IDL-peptide activity > IDA/IDL-precursor polypeptide

Organism: Zea mays
Source: MapMan bin assignment (PLAZA 5.0)

Genes assigned to this bin (1):
- LOC100277190 (uncharacterized LOC100277190)

Identifier: 11.10.1.5.1
Parent bin: Phytohormone action > signalling peptides > NCRP (non-cysteine-rich-peptide) category > IDL-peptide activity
